# RNA polymerase - Selenomonas dianae
KEGG pathway sdia03020
Organism: Selenomonas dianae (Prokaryotes > Bacteria > other Bacillota > Selenomonas)
Derived from the reference map by orthology, which does not show that the pathway is active here.
Class: Genetic Information Processing > Transcription

Genes:
* rpoB (QU667_10205): DNA-directed RNA polymerase subunit beta [K03043; EC 2.7.7.6]
* rpoC (QU667_10200): DNA-directed RNA polymerase subunit beta' [K03046; EC 2.7.7.6]
* QU667_08990: DNA-directed RNA polymerase subunit alpha [K03040; EC 2.7.7.6]
* rpoZ (QU667_08945): DNA-directed RNA polymerase subunit omega [K03060; EC 2.7.7.6]
* rpoE (QU667_03455): DNA-directed RNA polymerase subunit delta [K03048]
